A KEGG organism pathway
Organism: Acetobacter vaccinii (Prokaryotes > Bacteria > Alphaproteobacteria > Acetobacter)
The steps and any description are KEGG's general ones. This genome's genes are matched to them by orthology.
Only part of this genome's gene assignments is listed here.

[Reaction sequence 1 (genes listed for only part of it)]
Step 1: D-Fructose 6-phosphate => D-Glucosamine 6-phosphate. L-Glutamine + D-Fructose 6-phosphate <=> L-Glutamate + D-Glucosamine 6-phosphate (R00768, EC 2.6.1.16). Catalysed by glutamine---fructose-6-phosphate transaminase (isomerizing): glmS (FLP30_10490).
Step 2: D-Glucosamine 6-phosphate <=> alpha-D-Glucosamine 1-phosphate. Reaction R02060.
Step 3: alpha-D-Glucosamine 1-phosphate => N-Acetyl-alpha-D-glucosamine 1-phosphate. Acetyl-CoA + alpha-D-Glucosamine 1-phosphate <=> CoA + N-Acetyl-alpha-D-glucosamine 1-phosphate (R05332, EC 2.3.1.157). Catalysed by bifunctional UDP-N-acetylglucosamine pyrophosphorylase / glucosamine-1-phosphate N-acetyltransferase: glmU (FLP30_10495).
Step 4: N-Acetyl-alpha-D-glucosamine 1-phosphate => UDP-N-acetyl-alpha-D-glucosamine. UTP + N-Acetyl-alpha-D-glucosamine 1-phosphate <=> Diphosphate + UDP-N-acetyl-alpha-D-glucosamine (R00416, EC 2.7.7.23). Catalysed by bifunctional UDP-N-acetylglucosamine pyrophosphorylase / glucosamine-1-phosphate N-acetyltransferase: glmU.
Step 5: UDP-N-acetyl-alpha-D-glucosamine => UDP-N-acetyl-3-(1-carboxyvinyl)-D-glucosamine. Phosphoenolpyruvate + UDP-N-acetyl-alpha-D-glucosamine <=> UDP-N-acetyl-3-(1-carboxyvinyl)-D-glucosamine + Orthophosphate (R00660, EC 2.5.1.7). Catalysed by UDP-N-acetylglucosamine 1-carboxyvinyltransferase: murA (FLP30_07495).
Step 6: UDP-N-acetyl-3-(1-carboxyvinyl)-D-glucosamine => UDP-N-acetylmuramate. UDP-N-acetylmuramate + NAD+ <=> UDP-N-acetyl-3-(1-carboxyvinyl)-D-glucosamine + NADH + H+ (R03191, EC 1.3.1.98). Catalysed by UDP-N-acetylmuramate dehydrogenase: murB (FLP30_08395). Alternatively: UDP-N-acetylmuramate + NADP+ <=> UDP-N-acetyl-3-(1-carboxyvinyl)-D-glucosamine + NADPH + H+ (R03192, EC 1.3.1.98). Catalysed by UDP-N-acetylmuramate dehydrogenase: murB.

[Further reactions]
D-Glucose 1-phosphate <=> UDP-glucose. UTP + D-Glucose 1-phosphate <=> Diphosphate + UDP-glucose (R00289, EC 2.7.7.9). Catalysed by UTP--glucose-1-phosphate uridylyltransferase: galU (FLP30_12255).
D-Mannose 6-phosphate <=> D-Mannose 1-phosphate (R01818, EC 5.4.2.8). Catalysed by phosphomannomutase: FLP30_12250.
UDP-glucose <=> UDP-alpha-D-galactose (R00291, EC 5.1.3.2). Catalysed by UDP-glucose 4-epimerase: galE (FLP30_01060).
N-Acetyl-D-glucosamine 6-phosphate => D-Glucosamine 6-phosphate. N-Acetyl-D-glucosamine 6-phosphate + H2O <=> D-Glucosamine 6-phosphate + Acetate (R02059, EC 3.5.1.25). Catalysed by N-acetylglucosamine-6-phosphate deacetylase: nagA (FLP30_04040).
Chitobiose => N-Acetyl-D-glucosamine. Chitobiose + H2O <=> 2 N-Acetyl-D-glucosamine (R00022, EC 3.2.1.52). Catalysed by hexosaminidase: FLP30_02240.
D-Glucose 1-phosphate => dTDP-glucose. dTTP + D-Glucose 1-phosphate <=> Diphosphate + dTDP-glucose (R02328, EC 2.7.7.24). Catalysed by glucose-1-phosphate thymidylyltransferase: rfbA (FLP30_11520).

The pathway described above: Amino sugar and nucleotide sugar metabolism - Acetobacter vaccinii
KEGG pathway acek00520
Class: Metabolism > Glycan biosynthesis and metabolism

[Modules complete in this genome]
UDP-GlcNAc biosynthesis, prokaryotes, Fru-6P => UDP-GlcNAc (M00909)
UDP-MurNAc biosynthesis, Fru-6P => UDP-MurNAc (M00995)
